Organism: Chelonobacter oris. Proteins placed by automatic annotation (unreviewed entries).

Sub-pathway: D-ribose 5-phosphate from D-ribulose 5-phosphate (non-oxidative stage)
Step 1 of 1: ribose-5-phosphate isomerase (EC 5.3.1.6). Genes: rpiA (OA57_11925, A0A0A3AJ79)
  aldehydo-D-ribose 5-phosphate = D-ribulose 5-phosphate [RHEA:14657]

Sub-pathway: D-glyceraldehyde 3-phosphate and beta-D-fructose 6-phosphate from D-ribose 5-phosphate and D-xylulose 5-phosphate (non-oxidative stage)
Step 2 of 3: transaldolase (EC 2.2.1.2). Genes: tal (OA57_06155, A0A0A3ATK7)
  D-sedoheptulose 7-phosphate + D-glyceraldehyde 3-phosphate = D-erythrose 4-phosphate + beta-D-fructose 6-phosphate [RHEA:17053]

Sub-pathway: D-ribulose 5-phosphate from D-glucose 6-phosphate (oxidative stage)
Step 1 of 3: glucose-6-phosphate dehydrogenase (NADP(+)) (EC 1.1.1.49); glucose-6-phosphate dehydrogenase [NAD(P)(+)] (EC 1.1.1.363). Genes: zwf (OA57_05755, A0A0A3ATE2)
  D-glucose 6-phosphate + NADP(+) = 6-phospho-D-glucono-1,5-lactone + NADPH + H(+) [RHEA:15841]
Step 2 of 3: 6-phosphogluconolactonase (EC 3.1.1.31). Genes: pgl (OA57_05750, A0A0A3B9V5)
  6-phospho-D-glucono-1,5-lactone + H2O = 6-phospho-D-gluconate + H(+) [RHEA:12556]
Step 3 of 3: phosphogluconate dehydrogenase (NADP(+)-dependent, decarboxylating) (EC 1.1.1.44). Genes: OA57_05745 (A0A0A3ALS2)
  6-phospho-D-gluconate + NADP(+) = D-ribulose 5-phosphate + CO2 + NADPH [RHEA:10116]

Pathway: pentose phosphate pathway (carbohydrate degradation) in Chelonobacter oris.
